Pathway: Glycerophospholipid metabolism - Pectinophora gossypiella (pink bollworm)
KEGG pathway pgw00564
Organism: Pectinophora gossypiella (pink bollworm) (Eukaryotes > Animals > Insects > Lepidoptera)
Projected from a reference pathway through KEGG orthologs, so not all of it need apply to this organism.
Class: Metabolism > Lipid metabolism

Reactions
- CDP-choline => Phosphatidylcholine. CDP-choline + 1,2-Diacyl-sn-glycerol <=> CMP + Phosphatidylcholine (R01321, EC 2.7.8.2). Catalysed by choline/ethanolamine phosphotransferase: bbc (126366061).
- CDP-ethanolamine => Phosphatidylethanolamine. CDP-ethanolamine + 1,2-Diacyl-sn-glycerol <=> CMP + Phosphatidylethanolamine (R02057, EC 2.7.8.1). Catalysed by choline/ethanolamine phosphotransferase: bbc.
- Phosphatidate => 1,2-Diacyl-sn-glycerol. Phosphatidate + H2O <=> 1,2-Diacyl-sn-glycerol + Orthophosphate (R02239, EC 3.1.3.4). Catalysed by phospholipid phosphatase: 126374192, 126374195, 126374212, 126374411, 126374419, 126374429; phosphatidate phosphatase LPIN: Lpin (126376890); diacylglycerol diphosphate phosphatase / phosphatidate phosphatase: 126378966, 126380425.
- 1,2-Diacyl-sn-glycerol => Phosphatidate. ATP + 1,2-Diacyl-sn-glycerol <=> ADP + Phosphatidate (R02240, EC 2.7.1.107). Catalysed by diacylglycerol kinase (ATP): rdgA (126366447), Dgkepsilon (126369035), 126370037, Dgk (126378352), 126382060.
- sn-Glycerol 3-phosphate <=> Glycerone phosphate. sn-Glycerol 3-phosphate + NAD+ <=> Glycerone phosphate + NADH + H+ (R00842, EC 1.1.1.8). Catalysed by glycerol-3-phosphate dehydrogenase (NAD+): Gpdh1 (126369526).
- Glycerone phosphate => Acylglycerone phosphate. Acyl-CoA + Glycerone phosphate <=> CoA + Acylglycerone phosphate (R01013, EC 2.3.1.42). Catalysed by glyceronephosphate O-acyltransferase: Dhap-at (126374828).
- 1-Acyl-sn-glycerol 3-phosphate => Phosphatidate. Phosphatidate + CoA <=> 1-Acyl-sn-glycerol 3-phosphate + Acyl-CoA (R02241, EC 2.3.1.51). Catalysed by lysophosphatidate acyltransferase: 126381774, Agpat1 (126382037); lysocardiolipin and lysophospholipid acyltransferase: 126371286; lysophospholipid acyltransferase 1/2: oys (126369049); lysophosphatidic acid acyltransferase / lysophosphatidylinositol acyltransferase: 126367067.
- sn-Glycerol 3-phosphate <=> Glycerone phosphate. sn-Glycerol 3-phosphate + FAD <=> Glycerone phosphate + FADH2 (R00848, EC 1.1.5.3). Catalysed by glycerol-3-phosphate dehydrogenase: Gpo1 (126380138).
- sn-Glycerol 3-phosphate => 1-Acyl-sn-glycerol 3-phosphate. sn-Glycerol 3-phosphate + Acyl-CoA <=> 1-Acyl-sn-glycerol 3-phosphate + CoA (R00851, EC 2.3.1.15). Catalysed by glycerol-3-phosphate O-acyltransferase 1/2: mino (126377013); glycerol-3-phosphate O-acyltransferase 3/4: Gpat4 (126379036).
- Phosphatidylethanolamine => Ethanolamine phosphate + 1,2-Diacyl-sn-glycerol. Phosphatidylethanolamine + H2O <=> 1,2-Diacyl-sn-glycerol + Ethanolamine phosphate (R02052, EC 3.1.4.62). Catalysed by ceramide phosphoethanolamine synthase / phosphatidylethanolamine phospholipase C: 126366832.
- 1-Acyl-sn-glycero-3-phosphoethanolamine => Phosphatidylethanolamine. Phosphatidylethanolamine + CoA <=> 1-Acyl-sn-glycero-3-phosphoethanolamine + Acyl-CoA (R04480, EC 2.3.1.23). Catalysed by lysophospholipid acyltransferase 1/2: oys.
- Monolysocardiolipin => Cardiolipin. Acyl-CoA + Monolysocardiolipin <=> CoA + Cardiolipin (R09037, EC 2.3.1.-). Catalysed by lysocardiolipin and lysophospholipid acyltransferase: 126371286.
- 1-Acylglycerophosphoinositol => 1-Phosphatidyl-D-myo-inositol. Acyl-CoA + 1-Acylglycerophosphoinositol <=> CoA + 1-Phosphatidyl-D-myo-inositol (R09034, EC 2.3.1.-). Catalysed by lysocardiolipin and lysophospholipid acyltransferase: 126371286; lysophosphatidic acid acyltransferase / lysophosphatidylinositol acyltransferase: 126367067.
- 1-Acyl-sn-glycero-3-phosphoserine => Phosphatidylserine. Acyl-CoA + 1-Acyl-sn-glycero-3-phosphoserine <=> CoA + Phosphatidylserine (R09035, EC 2.3.1.-). Catalysed by lysophospholipid acyltransferase 1/2: oys.
- 1-Acyl-sn-glycero-3-phosphoglycerol => Phosphatidylglycerol. Acyl-CoA + 1-Acyl-sn-glycero-3-phosphoglycerol <=> CoA + Phosphatidylglycerol (R09036, EC 2.3.1.-). Catalysed by lysocardiolipin and lysophospholipid acyltransferase: 126371286.

Modules complete in this genome
- Phosphatidylcholine (PC) biosynthesis, choline => PC (M00090)
- Phosphatidylethanolamine (PE) biosynthesis, ethanolamine => PE (M00092)
